A KEGG organism pathway
Organism: Alteromonas australica H 17 (Prokaryotes > Bacteria > other Gammaproteobacteria > Alteromonas)
Derived from the reference map by orthology, which does not show that the pathway is active here.

Genes
EP13_03215: peptidylprolyl isomerase [K03767; EC 5.2.1.8]

The pathway described above: Viral life cycle - HIV-1 - Alteromonas australica H 17
KEGG pathway aal03250
Class: Genetic Information Processing > Information processing in viruses
